Protein modification > targeting peptide maturation > mitochondrion > IMP inner mitochondrial membrane signal peptidase heterodimer
Setaria italica, MapMan bin assignment (PLAZA 5.0)

Identifier: 18.11.2.1
Parent bin: Protein modification > targeting peptide maturation > mitochondrion
Child terms with annotated genes: Protein modification > targeting peptide maturation > mitochondrion > IMP inner mitochondrial membrane signal peptidase heterodimer > component IMP1 (2); Protein modification > targeting peptide maturation > mitochondrion > IMP inner mitochondrial membrane signal peptidase heterodimer > component IMP2 (3)

Protein modification > targeting peptide maturation > mitochondrion > IMP inner mitochondrial membrane signal peptidase heterodimer > component IMP1 (2):
- Seita.7G228300
- Seita.8G198800

Protein modification > targeting peptide maturation > mitochondrion > IMP inner mitochondrial membrane signal peptidase heterodimer > component IMP2 (3):
Seita.4G023800, Seita.7G020400, Seita.9G540600
